Phosphatidylserine biosynthesis in Chinchilla lanigera

Class: Phospholipid metabolism. Proteins placed by automatic annotation (unreviewed entries).

Member: L-serine-phosphatidylethanolamine phosphatidyltransferase (EC 2.7.8.29). Genes: PTDSS2 (A0A8C2USJ4)
  a 1,2-diacyl-sn-glycero-3-phosphoethanolamine + L-serine = a 1,2-diacyl-sn-glycero-3-phospho-L-serine + ethanolamine [RHEA:27606]
  1-octadecanoyl-2-(4Z,7Z,10Z,13Z,16Z,19Z-docosahexaenoyl)-sn-glycero-3-phosphoethanolamine + L-serine = 1-octadecanoyl-2-(4Z,7Z,10Z,13Z,16Z,19Z-docosahexaenoyl)-sn-glycero-3-phosphoserine + ethanolamine [RHEA:41492]
  1-hexadecanoyl-2-(4Z,7Z,10Z,13Z,16Z,19Z-docosahexaenoyl)-sn-glycero-3-phosphoethanolamine + L-serine = 1-hexadecanoyl-2-(4Z,7Z,10Z,13Z,16Z,19Z-docosahexaenoyl)-sn-glycero-3-phosphoserine + ethanolamine [RHEA:41488]
  1-octadecanoyl-2-(9Z-octadecenoyl)-sn-glycero-3-phosphoethanolamine + L-serine = 1-octadecanoyl-2-(9Z-octadecenoyl)-sn-glycero-3-phospho-L-serine + ethanolamine [RHEA:40795]
  1-(1Z-octadecenyl)-2-(5Z,8Z,11Z,14Z- eicosatetraenoyl)-sn-glycero-3-phosphoethanolamine + L-serine = 1-(1Z-octadecenyl)-2-(5Z,8Z,11Z,14Z-eicosatetraenoyl)-sn-glycero-3-phospho-L-serine + ethanolamine [RHEA:41604]
  1-(1Z-octadecenyl)-2-(4Z,7Z,10Z,13Z,16Z,19Z-docosahexaenoyl)-sn-glycero-3-phosphoethanolamine + L-serine = 1-(1Z-octadecenyl)-2-(4Z,7Z,10Z,13Z,16Z,19Z-docosahexaenoyl)-sn-glycero-3-phospho-L-serine + ethanolamine [RHEA:41496]
  1-(1Z-octadecenyl)-2-(9Z-octadecenoyl)-sn-glycero-3-phosphoethanolamine + L-serine = 1-(1Z-octadecenyl)-2-(9Z-octadecenoyl)-sn-glycero-3-phospho-L-serine + ethanolamine [RHEA:41600]
  1-octadecanoyl-2-(5Z,8Z,11Z,14Z)-eicosatetraenoyl-sn-glycero-3-phosphoethanolamine + L-serine = 1-octadecanoyl-2-(5Z,8Z,11Z,14Z)-eicosatetraenoyl-sn-glycero-3-phosphoserine + ethanolamine [RHEA:41500]
  1-hexadecanoyl-2-(9Z-octadecenoyl)-sn-glycero-3-phosphoethanolamine + L-serine = 1-hexadecanoyl-2-(9Z-octadecenoyl)-sn-glycero-3-phospho-L-serine + ethanolamine [RHEA:41484]
Member: L-serine-phosphatidylethanolamine phosphatidyltransferase (EC 2.7.8.29). Genes: PTDSS2 (A0A8C2UXE1)
  a 1,2-diacyl-sn-glycero-3-phosphoethanolamine + L-serine = a 1,2-diacyl-sn-glycero-3-phospho-L-serine + ethanolamine [RHEA:27606]
  1-octadecanoyl-2-(4Z,7Z,10Z,13Z,16Z,19Z-docosahexaenoyl)-sn-glycero-3-phosphoethanolamine + L-serine = 1-octadecanoyl-2-(4Z,7Z,10Z,13Z,16Z,19Z-docosahexaenoyl)-sn-glycero-3-phosphoserine + ethanolamine [RHEA:41492]
  1-(1Z-octadecenyl)-2-(5Z,8Z,11Z,14Z- eicosatetraenoyl)-sn-glycero-3-phosphoethanolamine + L-serine = 1-(1Z-octadecenyl)-2-(5Z,8Z,11Z,14Z-eicosatetraenoyl)-sn-glycero-3-phospho-L-serine + ethanolamine [RHEA:41604]
  1-hexadecanoyl-2-(4Z,7Z,10Z,13Z,16Z,19Z-docosahexaenoyl)-sn-glycero-3-phosphoethanolamine + L-serine = 1-hexadecanoyl-2-(4Z,7Z,10Z,13Z,16Z,19Z-docosahexaenoyl)-sn-glycero-3-phosphoserine + ethanolamine [RHEA:41488]
  1-octadecanoyl-2-(9Z-octadecenoyl)-sn-glycero-3-phosphoethanolamine + L-serine = 1-octadecanoyl-2-(9Z-octadecenoyl)-sn-glycero-3-phospho-L-serine + ethanolamine [RHEA:40795]
  1-hexadecanoyl-2-(9Z-octadecenoyl)-sn-glycero-3-phosphoethanolamine + L-serine = 1-hexadecanoyl-2-(9Z-octadecenoyl)-sn-glycero-3-phospho-L-serine + ethanolamine [RHEA:41484]
  1-octadecanoyl-2-(5Z,8Z,11Z,14Z)-eicosatetraenoyl-sn-glycero-3-phosphoethanolamine + L-serine = 1-octadecanoyl-2-(5Z,8Z,11Z,14Z)-eicosatetraenoyl-sn-glycero-3-phosphoserine + ethanolamine [RHEA:41500]
  1-(1Z-octadecenyl)-2-(4Z,7Z,10Z,13Z,16Z,19Z-docosahexaenoyl)-sn-glycero-3-phosphoethanolamine + L-serine = 1-(1Z-octadecenyl)-2-(4Z,7Z,10Z,13Z,16Z,19Z-docosahexaenoyl)-sn-glycero-3-phospho-L-serine + ethanolamine [RHEA:41496]
  1-(1Z-octadecenyl)-2-(9Z-octadecenoyl)-sn-glycero-3-phosphoethanolamine + L-serine = 1-(1Z-octadecenyl)-2-(9Z-octadecenoyl)-sn-glycero-3-phospho-L-serine + ethanolamine [RHEA:41600]
Member: L-serine-phosphatidylethanolamine phosphatidyltransferase (EC 2.7.8.29). Genes: PTDSS1 (A0A8C2V3Q4)
  a 1,2-diacyl-sn-glycero-3-phosphoethanolamine + L-serine = a 1,2-diacyl-sn-glycero-3-phospho-L-serine + ethanolamine [RHEA:27606]
  a 1,2-diacyl-sn-glycero-3-phosphocholine + L-serine = a 1,2-diacyl-sn-glycero-3-phospho-L-serine + choline [RHEA:45088]
